RNA biosynthesis > RNA polymerase II-dependent transcription > transcription elongation > PAF1C transcription initiation and elongation complex > component ELF7/PAF1
Ceratophyllum demersum, MapMan bin assignment (PLAZA 5.0)

Identifier: 15.3.5.1.1
Parent bin: RNA biosynthesis > RNA polymerase II-dependent transcription > transcription elongation > PAF1C transcription initiation and elongation complex

Genes assigned to this bin (2):
- CDE06G0689
- CDE12G0264
